AGORA2 Streptococcus gallolyticus subsp gallolyticus ATCC BAA 2069: Drug metabolism
Organism: Streptococcus gallolyticus subsp gallolyticus ATCC BAA 2069
3 reactions and 2 genes.

1. Chloramphenicol Microbiota nitroreduction
   Chloramphenicol + H+ + NADPH ⇌ H2O + NADP+ + Nitrosochloramphenicol  (cytosol)
   Genes: 990317.3.1641.peg or 990317.3.898.peg

2. Clonazepam Microbiota nitroreduction
   Clonazepam + 3 H+ + 3 NADPH ⇌ 7-Aminoclonazepam + 2 H2O + 3 NADP+  (cytosol)
   Genes: 990317.3.1641.peg or 990317.3.898.peg

3. Nitrazepam Microbiota nitroreduction
   3 H+ + 3 NADPH + Nitrazepam, Benzalin, Neozepam ⇌ 7-Amino Nitrozepam + 2 H2O + 3 NADP+  (cytosol)
   Genes: 990317.3.1641.peg or 990317.3.898.peg